Organism: Nitratireductor indicus C115. Proteins placed by automatic annotation (unreviewed entries).

Sub-pathway: phenylpyruvate from prephenate
Step 1 of 1: prephenate dehydratase (EC 4.2.1.51). Genes: NA8A_01195 (K2NYH4)
  prephenate + H(+) = 3-phenylpyruvate + CO2 + H2O [RHEA:21648]

Pathway: L-phenylalanine biosynthesis (amino-acid biosynthesis) in Nitratireductor indicus C115.
